Pathway: Starch and sucrose metabolism - Heyndrickxia vini
KEGG pathway bvj00500
Organism: Heyndrickxia vini (Prokaryotes > Bacteria > Bacilli > Heyndrickxia)
Derived from the reference map by orthology, which does not show that the pathway is active here.
Only part of this genome's gene assignments is listed here.
Class: Metabolism > Carbohydrate metabolism

[Reactions]
D-Glucose 1-phosphate => UDP-glucose. UTP + D-Glucose 1-phosphate <=> Diphosphate + UDP-glucose (R00289, EC 2.7.7.9). Catalysed by UTP--glucose-1-phosphate uridylyltransferase: galU (I5776_09710).
D-Glucose 1-phosphate <=> D-Glucose 6-phosphate (R08639, EC 5.4.2.2). Catalysed by phosphoglucomutase: I5776_03560.
D-Glucose => D-Glucose 6-phosphate. ATP + D-Glucose <=> ADP + D-Glucose 6-phosphate (R00299, EC 2.7.1.2). Catalysed by glucokinase: I5776_03845, I5776_08205, I5776_15900.
D-Glucose 6-phosphate <=> D-Fructose 6-phosphate (R00771, EC 5.3.1.9). Catalysed by glucose-6-phosphate isomerase: I5776_06260.
alpha,alpha'-Trehalose 6-phosphate => D-Glucose + D-Glucose 6-phosphate. H2O + alpha,alpha'-Trehalose 6-phosphate <=> D-Glucose + D-Glucose 6-phosphate (R00837, EC 3.2.1.93). Catalysed by trehalose-6-phosphate hydrolase: treC (I5776_04675).
alpha,alpha-Trehalose => alpha,alpha'-Trehalose 6-phosphate. alpha,alpha-Trehalose + Protein N(pi)-phospho-L-histidine <=> alpha,alpha'-Trehalose 6-phosphate + Protein histidine (R02780, EC 2.7.1.201). Catalysed by sugar PTS system EIIA component: I5776_04290; trehalose PTS system EIIBC or EIIBCA component: treP (I5776_04670).
Cellobiose => 6-Phospho-beta-D-glucosyl-(1,4)-D-glucose. Protein N(pi)-phospho-L-histidine + Cellobiose <=> Protein histidine + 6-Phospho-beta-D-glucosyl-(1,4)-D-glucose (R11172, EC 2.7.1.205). Catalysed by cellobiose PTS system EIIA component: I5776_03970, I5776_04350, I5776_05625, I5776_17785, I5776_18730; cellobiose PTS system EIIB component: I5776_03965, I5776_04330, I5776_05635, I5776_17795, I5776_18725.
6-Phospho-beta-D-glucosyl-(1,4)-D-glucose => D-Glucose 6-phosphate + D-Glucose. 6-Phospho-beta-D-glucosyl-(1,4)-D-glucose + H2O <=> D-Glucose + D-Glucose 6-phosphate (R00839, EC 3.2.1.86). Catalysed by 6-phospho-beta-glucosidase: I5776_03975, I5776_04355; 6-phospho-beta-glucosidase: ascB (I5776_02485), I5776_02490, I5776_04325, I5776_18740.
Maltose => D-Glucose. Maltose + H2O <=> 2 D-Glucose (R00028, EC 3.2.1.20). Catalysed by alpha-glucosidase: I5776_05805.
Maltose => Maltose 6'-phosphate. Protein N(pi)-phospho-L-histidine + Maltose <=> Protein histidine + Maltose 6'-phosphate (R04111, EC 2.7.1.208). Catalysed by sugar PTS system EIIA component: I5776_04290; maltose/glucose PTS system EIICB component: I5776_04285.
Dextrin => D-Glucose. Dextrin + H2O <=> D-Glucose + Dextrin (R01791, EC 3.2.1.10). Catalysed by oligo-1,6-glucosidase: I5776_05800.
Sucrose => D-Glucose + D-Fructose. Sucrose + H2O <=> D-Fructose + D-Glucose (R00801, EC 3.2.1.10, 3.2.1.20). Catalysed by oligo-1,6-glucosidase: I5776_05800; alpha-glucosidase: I5776_05805.
Sucrose => Sucrose 6-phosphate. Sucrose + Protein N(pi)-phospho-L-histidine <=> Sucrose 6-phosphate + Protein histidine (R00811, EC 2.7.1.211). Catalysed by sucrose PTS system EIIBCA or EIIBC component: I5776_20330.
Isomaltose => D-Glucose. Isomaltose + H2O <=> alpha-D-Glucose + D-Glucose (R01718, EC 3.2.1.10). Catalysed by oligo-1,6-glucosidase: I5776_05800.
